7,8-dihydroneopterin triphosphate biosynthesis in Grimontia marina

Class: Cofactor biosynthesis. Proteins placed by automatic annotation (unreviewed entries).

Sub-pathway: 7,8-dihydroneopterin triphosphate from GTP
Step 1 of 1: GTP cyclohydrolase I (EC 3.5.4.16). Genes: folE (GMA8713_03469, A0A128FFM2)
  GTP + H2O = 7,8-dihydroneopterin 3'-triphosphate + formate + H(+) [RHEA:17473]
